Lipid IV(A) biosynthesis in Aquicoccus porphyridii

Class: Glycolipid biosynthesis. Proteins placed by automatic annotation (unreviewed entries).

Sub-pathway: lipid IV(A) from (3R)-3-hydroxytetradecanoyl-[acyl-carrier-protein] and UDP-N-acetyl-alpha-D-glucosamine
Step 1 of 6: acyl-[acyl-carrier-protein]--UDP-N-acetylglucosamine O-acyltransferase (EC 2.3.1.129). Genes: lpxA (FLO80_02365, A0A5A9ZWM1)
  a (3R)-hydroxyacyl-[ACP] + UDP-N-acetyl-alpha-D-glucosamine = a UDP-3-O-[(3R)-3-hydroxyacyl]-N-acetyl-alpha-D-glucosamine + holo-[ACP] [RHEA:67812]
Step 2 of 6: UDP-3-O-acyl-N-acetylglucosamine deacetylase (EC 3.5.1.108). Genes: FLO80_22140 (A0A5A9YWE8), lpxC (FLO80_08175, A0A5A9ZHX4)
  a UDP-3-O-[(3R)-3-hydroxyacyl]-N-acetyl-alpha-D-glucosamine + H2O = a UDP-3-O-[(3R)-3-hydroxyacyl]-alpha-D-glucosamine + acetate [RHEA:67816]
Step 6 of 6: tetraacyldisaccharide 4'-kinase (EC 2.7.1.130). Genes: lpxK (FLO80_13420, A0A5A9Z7W3)
  a lipid A disaccharide + ATP = a lipid IVA + ADP + H(+) [RHEA:67840]
